One subsystem of Gut microbiome atlas model msp_1607c, a genome-scale metabolic model of unclassified Olsenella (metagenomic species pangenome msp_1607c): 3 reactions.
The model file names no subsystems; reactions are grouped by the subsystem or pathway that their identifiers have in BiGG, VMH, KEGG or MetaCyc, so a group may be only a fragment of its pathway.

1. UTP:alpha-D-glucose-1-phosphate uridylyltransferase, EC 2.7.7.9
   UTP + Glucose-1-phosphate <=> PPi + UDP-glucose  (cytosol)

2. D-Altronate hydro-lyase, EC 4.2.1.7
   D-Altronate => H2O + 2-keto-3-deoxygluconate  (cytosol)

3. D-Altronate:NAD+ 3-oxidoreductase, EC 1.1.1.58
   NAD + D-Altronate <=> NADH + H+ + D-Tagaturonate  (cytosol)

Subsystem: Pentose and glucuronate interconversions